Galactose metabolism in Nonomuraea rubra

Class: Carbohydrate metabolism. Proteins placed by automatic annotation (unreviewed entries).

Member: galactokinase (EC 2.7.1.6). Genes: galK (HD593_008990, A0A7X0P2Q7)
  alpha-D-galactose + ATP = alpha-D-galactose 1-phosphate + ADP + H(+) [RHEA:13553]
Member: UDP-glucose--hexose-1-phosphate uridylyltransferase (EC 2.7.7.12). Genes: HD593_002357 (A0A7X0TXG8)
  alpha-D-galactose 1-phosphate + UDP-alpha-D-glucose = alpha-D-glucose 1-phosphate + UDP-alpha-D-galactose [RHEA:13989]
Member: UDP-glucose 4-epimerase (EC 5.1.3.2). Genes: HD593_010389 (A0A7X0P5E5), HD593_010432 (A0A7X0P5T7)
  UDP-alpha-D-glucose = UDP-alpha-D-galactose [RHEA:22168]
